One subsystem of EMBL GEMs Erwinia mallotivora BT MARDI, a genome-scale metabolic model of Erwinia mallotivora BT MARDI: 42 reactions and 29 genes.
The model file names no subsystems; reactions are grouped by the subsystem or pathway that their identifiers have in BiGG, VMH, KEGG or MetaCyc, so a group may be only a fragment of its pathway.

reaction | equation | compartment | EC | gene rule | PMID
Acetaldehyde reversible transport | Acetaldehyde [extracellular space] ⇌ Acetaldehyde [cytosol] | several | - | none (spontaneous) | -
N-acetyl-D-mannosamine transport via PTS | Phosphoenolpyruvate [cytosol] + N-Acetyl-D-mannosamine [extracellular space] → N-Acetyl-D-mannosamine 6-phosphate [cytosol] + Pyruvate [cytosol] | several | - | ptsH [WP_034916267_1] and WP_034933194.1 and OCH36_RS21690 [WP_034933197_1] and WP_034933199.1 and WP_034938256.1 | -
Pyruvate transport in via proton symport | H+ [extracellular space] + Pyruvate [extracellular space] ⇌ H+ [cytosol] + Pyruvate [cytosol] | several | - | WP_034939494.1 | -
Adenine transport in via proton symport | Adenine [extracellular space] + H+ [extracellular space] → Adenine [cytosol] + H+ [cytosol] | several | - | WP_034940545.1 | -
L alanine reversible transport via proton symport | L-Alanine [extracellular space] + H+ [extracellular space] ⇌ L-Alanine [cytosol] + H+ [cytosol] | several | - | WP_034941036.1 | -
Aspartate transport via proton symport (2 H) | L-Aspartate [extracellular space] + 2 H+ [extracellular space] → L-Aspartate [cytosol] + 2 H+ [cytosol] | several | - | OCH36_RS15870 [WP_034934763_1] | -
Choline transport via proton symport | Choline [extracellular space] + H+ [extracellular space] ⇌ Choline [cytosol] + H+ [cytosol] | several | - | OCH36_RS05325 [WP_034935910_1] | -
CO2 transporter via diffusion | CO2 [extracellular space] ⇌ CO2 [cytosol] | several | - | none (spontaneous) | -
Deoxyadenosine transport in via proton symport | Deoxyadenosine [extracellular space] + H+ [extracellular space] → Deoxyadenosine [cytosol] + H+ [cytosol] | several | - | OCH36_RS18510 [WP_034935128_1] | -
Deoxycytidine transport in via proton symport | Deoxycytidine [extracellular space] + H+ [extracellular space] → Deoxycytidine [cytosol] + H+ [cytosol] | several | - | OCH36_RS18510 [WP_034935128_1] | -
Deoxyuridine transport in via proton symport | Deoxyuridine [extracellular space] + H+ [extracellular space] → Deoxyuridine [cytosol] + H+ [cytosol] | several | - | OCH36_RS18510 [WP_034935128_1] | -
Ethanolamine transport via diffusion  extracellular | Ethanolamine [extracellular space] ⇌ Ethanolamine [cytosol] | several | - | - | -
Formate transport via diffusion | Formate [extracellular space] ⇌ Formate [cytosol] | several | - | WP_034941178.1 | -
Fructose transport via PEP:Pyr PTS (f6p generating) | Phosphoenolpyruvate [cytosol] + D-Fructose [extracellular space] → D-Fructose 6-phosphate [cytosol] + Pyruvate [cytosol] | several | - | ptsH [WP_034916267_1] and WP_034933194.1 and OCH36_RS21690 [WP_034933197_1] and WP_034933199.1 and WP_034938256.1 | -
Fumarate transport via proton symport (2 H) | Fumarate [extracellular space] + 2 H+ [extracellular space] → Fumarate [cytosol] + 2 H+ [cytosol] | several | - | OCH36_RS15870 [WP_034934763_1] | -
D-glucose transport in via proton symport | D-Glucose [extracellular space] + H+ [extracellular space] → D-Glucose [cytosol] + H+ [cytosol] | several | - | WP_034940110.1 | -
Glyceraldehyde facilitated diffusion | D-Glyceraldehyde [extracellular space] ⇌ D-Glyceraldehyde [cytosol] | several | - | WP_034935256.1 | -
Glycerol transport via channel | Glycerol [cytosol] ⇌ Glycerol [extracellular space] | several | - | WP_034935256.1 | -
Glycine reversible transport via proton symport | Glycine [extracellular space] + H+ [extracellular space] ⇌ Glycine [cytosol] + H+ [cytosol] | several | - | WP_034941036.1 | -
Guanine reversible transport via proton symport | Guanine [extracellular space] + H+ [extracellular space] → Guanine [cytosol] + H+ [cytosol] | several | - | WP_034940545.1 | -
H2O transport via diffusion | H2O [extracellular space] ⇌ H2O [cytosol] | several | - | WP_034935046.1 (can also be spontaneous) | -
H2St | Hydrogen sulfide [extracellular space] ⇌ Hydrogen sulfide [cytosol] | several | - | none (spontaneous) | -
Potassium reversible transport  via proton symport | H+ [extracellular space] + Potassium [extracellular space] → H+ [cytosol] + Potassium [cytosol] | several | - | WP_034938786.1 | -
L lactate reversible transport via proton symport | H+ [extracellular space] + L-Lactate [extracellular space] ⇌ H+ [cytosol] + L-Lactate [cytosol] | several | - | WP_034939494.1 | -
L lysine reversible transport via proton symport | H+ [extracellular space] + L-Lysine [extracellular space] → H+ [cytosol] + L-Lysine [cytosol] | several | - | WP_034937939.1 | -
Malate transport via proton symport (2 H) | 2 H+ [extracellular space] + L-Malate [extracellular space] → 2 H+ [cytosol] + L-Malate [cytosol] | several | - | OCH36_RS15870 [WP_034934763_1] | -
Sodium proton antiporter  HNA is 11 | Sodium [cytosol] + H+ [extracellular space] → H+ [cytosol] + Sodium [extracellular space] | several | - | WP_034932882.1 or chaA [WP_034940409_1] | -
Ammonia reversible transport | Ammonium [extracellular space] ⇌ Ammonium [cytosol] | several | - | amtB [WP_034933943_1] (can also be spontaneous) | -
NMN permease | NMN [extracellular space] → NMN [cytosol] | several | - | pnuC [WP_034941581_1] | -
O2 transport  diffusion | O2 [extracellular space] ⇌ O2 [cytosol] | several | - | none (spontaneous) | -
Phosphate reversible transport via symport | H+ [extracellular space] + Phosphate [extracellular space] ⇌ H+ [cytosol] + Phosphate [cytosol] | several | - | WP_034934344.1 | -
Pantothenate sodium symporter | Sodium [extracellular space] + (R)-Pantothenate [extracellular space] ⇌ Sodium [cytosol] + (R)-Pantothenate [cytosol] | several | - | OCH36_RS19395 [WP_034937189_1] | -
L proline reversible transport via proton symport | H+ [extracellular space] + L-Proline [extracellular space] ⇌ H+ [cytosol] + L-Proline [cytosol] | several | - | proP [WP_034934339_1] | -
Na+/Proline-L symporter | Sodium [extracellular space] + L-Proline [extracellular space] → Sodium [cytosol] + L-Proline [cytosol] | several | - | putP [WP_034935680_1] | -
L-serine via sodium symport | Sodium [extracellular space] + L-Serine [extracellular space] → Sodium [cytosol] + L-Serine [cytosol] | several | - | WP_034940018.1 | -
SO4t4 2 | 2 Sodium [extracellular space] + Sulfate [extracellular space] → 2 Sodium [cytosol] + Sulfate [cytosol] | several | - | WP_034938170.1 | -
Spermidine transport out via proton antiport | Spermidine [cytosol] + H+ [extracellular space] → H+ [cytosol] + Spermidine [extracellular space] | several | - | WP_034933483.1 | -
L-threonine  via sodium symport | Sodium [extracellular space] + L-Threonine [extracellular space] → Sodium [cytosol] + L-Threonine [cytosol] | several | - | WP_034940018.1 | -
Urea transport via facilitate diffusion | Urea [extracellular space] ⇌ Urea [cytosol] | several | - | WP_034935256.1 | -
Uridine transport in via proton symport | H+ [extracellular space] + Uridine [extracellular space] → H+ [cytosol] + Uridine [cytosol] | several | - | OCH36_RS18510 [WP_034935128_1] | -
Citrate transport via succinate antiport | Succinate [cytosol] + Citrate [extracellular space] → Citrate [cytosol] + Succinate [extracellular space] | several | - | WP_034934019.1 | -
Succinate transport via proton symport (2 H) | 2 H+ [extracellular space] + Succinate [extracellular space] → 2 H+ [cytosol] + Succinate [cytosol] | several | - | OCH36_RS15870 [WP_034934763_1] | -

Subsystem: Transport, extracellular